Lateral root emergence

Organism: Citrullus lanatus
Source: Plant Reactome R-CLA-9675304; GO: lateral root development (GO:0048527)

Inferred computationally, by protein orthology, from the curated rice pathway; names of forms and residue numbers follow that pathway's proteins.

Part of: Lateral root development

Steps:

Step 1: Expression of ARF3
Outputs: Cla009652
Takes place in: nucleoplasm

Participating genes (1): Cla009652